Pathway: Arachidonic acid metabolism - Phyllopteryx taeniolatus (common seadragon)
KEGG pathway ptao00590
Organism: Phyllopteryx taeniolatus (common seadragon) (Eukaryotes > Animals > Fishes > other Teleostei)
Genes are placed on KEGG's reference pathway by orthology. The organism may not use every step.
Class: Metabolism > Lipid metabolism

Reactions
- Phosphatidylcholine <=> Arachidonate. Phosphatidylcholine + H2O <=> 1-Acyl-sn-glycero-3-phosphocholine + Arachidonate (R01317, EC 3.1.1.4). Catalysed by secretory phospholipase A2: 133465165, pla2g10 (133466552), 133474634, pla2g12a (133476859), 133477458, pla2g12b (133486042); phospholipase B1, membrane-associated: 133468158, si:dkey-177p2.18 (133468667), 133487563, plb1 (133488205); cytosolic phospholipase A2: 133480602, pla2g4f.1 (133485567), 133485850; calcium-independent phospholipase A2: pla2g6 (133476814); HRAS-like suppressor 3: plaat1l (133480874), 133485236.
- Arachidonate => Prostaglandin G2. Arachidonate + 2 Oxygen <=> Prostaglandin G2 (R01590, EC 1.14.99.1). Catalysed by prostaglandin-endoperoxide synthase 1: pdcl (133465111), ptgs1 (133474878); prostaglandin-endoperoxide synthase 2: ptgs2b (133480604).
- Prostaglandin G2 => Prostaglandin H2. Prostaglandin H2 + Acceptor + H2O <=> Prostaglandin G2 + Reduced acceptor (R00073, EC 1.14.99.1). Catalysed by prostaglandin-endoperoxide synthase 1: pdcl, ptgs1; prostaglandin-endoperoxide synthase 2: ptgs2b.
- Prostaglandin F2alpha => 15-Keto-prostaglandin F2alpha. Prostaglandin F2alpha + NAD+ <=> 15-Keto-prostaglandin F2alpha + NADH + H+ (R02683, EC 1.1.1.141). Catalysed by 15-hydroxyprostaglandin dehydrogenase (NAD): zgc:56585 (133466740), hpgd (133477402).
- Prostaglandin H2 <=> Prostaglandin E2 (R02265, EC 5.3.99.3). Catalysed by microsomal prostaglandin-E synthase 2: ptgesl (133475777); microsomal prostaglandin-E synthase 1: ptges (133490037); cytosolic prostaglandin-E synthase: 133465088, 133487944.
- Prostaglandin E2 => (5Z,13E)-11alpha-Hydroxy-9,15-dioxoprost-5,13-dienoate. Prostaglandin E2 + NAD+ <=> (5Z,13E)-11alpha-Hydroxy-9,15-dioxoprost-5,13-dienoate + NADH + H+ (R02580, EC 1.1.1.141). Catalysed by 15-hydroxyprostaglandin dehydrogenase (NAD): zgc:56585, hpgd.
- (5Z,13E)-11alpha-Hydroxy-9,15-dioxoprost-5,13-dienoate => (5Z)-11alpha-Hydroxy-9,15-dioxoprostanoate. (5Z)-11alpha-Hydroxy-9,15-dioxoprostanoate + NAD+ <=> (5Z,13E)-11alpha-Hydroxy-9,15-dioxoprost-5,13-dienoate + NADH + H+ (R04556, EC 1.3.1.48). Catalysed by prostaglandin reductase 3: 133479522; prostaglandin reductase 1: 133472510; prostaglandin reductase 2: ptgr2 (133488002).
- (5Z,13E)-11alpha-Hydroxy-9,15-dioxoprost-5,13-dienoate => (5Z)-11alpha-Hydroxy-9,15-dioxoprostanoate. (5Z)-11alpha-Hydroxy-9,15-dioxoprostanoate + NADP+ <=> (5Z,13E)-11alpha-Hydroxy-9,15-dioxoprost-5,13-dienoate + NADPH + H+ (R04557, EC 1.3.1.48). Catalysed by prostaglandin reductase 3: 133479522; prostaglandin reductase 1: 133472510; prostaglandin reductase 2: ptgr2.
- Prostaglandin E2 => Prostaglandin F2alpha. Prostaglandin F2alpha + NADP+ <=> Prostaglandin E2 + NADPH + H+ (R02581, EC 1.1.1.184, 1.1.1.189). Catalysed by carbonyl reductase 1: cbr1 (133485480).
- Prostaglandin H2 <=> Prostaglandin D2 (R02266, EC 5.3.99.2). Catalysed by prostaglandin-H2 D-isomerase: 133470318.
- Prostaglandin H2 <=> Prostaglandin I2 (R02267, EC 5.3.99.4). Catalysed by prostacyclin synthase: ptgis (133483072), 133483672.
- Prostaglandin H2 <=> Thromboxane A2 (R02268, EC 5.3.99.5). Catalysed by thromboxane-A synthase: tbxas1 (133477566).
- Prostaglandin H2 => Prostaglandin F2alpha. Thioredoxin + Prostaglandin H2 <=> Thioredoxin disulfide + Prostaglandin F2alpha (R09506, EC 1.11.1.20). Catalysed by prostamide/prostaglandin F2alpha synthase: prxl2b (133483588).
- Arachidonate => 15(S)-HPETE. Arachidonate + Oxygen <=> 15(S)-HPETE (R01593, EC 1.13.11.33). Catalysed by arachidonate 15-lipoxygenase (second type) / 8-lipoxygenase (S-type): 133476835, 133476836, 133476841, 133476842, 133476843.
- 15(S)-HPETE => (15S)-15-Hydroxy-5,8,11-cis-13-trans-eicosatetraenoate. 2 Glutathione + 15(S)-HPETE <=> Glutathione disulfide + (15S)-15-Hydroxy-5,8,11-cis-13-trans-eicosatetraenoate + H2O (R07035, EC 1.11.1.12). Catalysed by phospholipid-hydroperoxide glutathione peroxidase: gpx4a (133480984), 133489082.
- Arachidonate => 5(S)-HPETE. Arachidonate + Oxygen <=> 5(S)-HPETE (R01595, EC 1.13.11.34). Catalysed by arachidonate 5-lipoxygenase: 133485328, 133485329.
- 5(S)-HPETE => Leukotriene A4. 5(S)-HPETE <=> Leukotriene A4 + H2O (R03058, EC 1.13.11.34). Catalysed by arachidonate 5-lipoxygenase: 133485328, 133485329.
- Leukotriene A4 => Leukotriene B4. Leukotriene A4 + H2O <=> Leukotriene B4 (R03057, EC 3.3.2.6). Catalysed by leukotriene-A4 hydrolase: lta4h (133472178).
- Leukotriene B4 => 12-Keto-leukotriene B4. Leukotriene B4 + NAD+ <=> 12-Keto-leukotriene B4 + H+ + NADH (R03863, EC 1.3.1.48). Catalysed by prostaglandin reductase 3: 133479522; prostaglandin reductase 1: 133472510; prostaglandin reductase 2: ptgr2.
- Leukotriene B4 => 12-Keto-leukotriene B4. Leukotriene B4 + NADP+ <=> 12-Keto-leukotriene B4 + H+ + NADPH (R03864, EC 1.3.1.48). Catalysed by prostaglandin reductase 3: 133479522; prostaglandin reductase 1: 133472510; prostaglandin reductase 2: ptgr2.
- Leukotriene C4 => Leukotriene D4. Leukotriene C4 + H2O <=> Leukotriene D4 + L-Glutamate (R09875, EC 3.4.19.14). Catalysed by gamma-glutamyltranspeptidase / glutathione hydrolase / leukotriene-C4 hydrolase: ggt5b (133464984), 133465235, ggt1a (133474624), ggt5a (133474626).
- 5(S)-HPETE => 5(S)-HETE. 2 Glutathione + 5(S)-HPETE <=> Glutathione disulfide + 5(S)-HETE + H2O (R07034, EC 1.11.1.12). Catalysed by phospholipid-hydroperoxide glutathione peroxidase: gpx4a, 133489082.
- Arachidonate => 12(S)-HPETE. Arachidonate + Oxygen <=> 12(S)-HPETE (R01596, EC 1.13.11.31). Catalysed by arachidonate 12-lipoxygenase: alox12 (133473005).
- 12(S)-HPETE <=> Hepoxilin A3 (R07039, EC 5.4.4.7). Catalysed by hydroperoxy icosatetraenoate dehydratase/isomerase: 133468118, 133468273.
- 12(S)-HPETE <=> Hepoxilin B3 (R07040, EC 5.4.4.7). Catalysed by hydroperoxy icosatetraenoate dehydratase/isomerase: 133468118, 133468273.
- 12(S)-HPETE => 12(S)-HETE. 2 Glutathione + 12(S)-HPETE <=> Glutathione disulfide + 12(S)-HETE + H2O (R13043, EC 1.11.1.12). Catalysed by phospholipid-hydroperoxide glutathione peroxidase: gpx4a, 133489082.
- 12(S)-HPETE => 12-OxoETE. 12(S)-HPETE <=> 12-OxoETE + H2O (R13045, EC 4.2.1.152). Catalysed by hydroperoxy icosatetraenoate dehydratase/isomerase: 133468118, 133468273.
- 12(R)-HPETE => 12-OxoETE. 12(R)-HPETE <=> 12-OxoETE + H2O (R13044, EC 4.2.1.152). Catalysed by hydroperoxy icosatetraenoate dehydratase/isomerase: 133468118, 133468273.
- Arachidonate => 20-HETE. Arachidonate + [Reduced NADPH---hemoprotein reductase] + Oxygen <=> 20-HETE + [Oxidized NADPH---hemoprotein reductase] + H2O (R07041, EC 1.14.14.80). Catalysed by long-chain fatty acid omega-monooxygenase: cyp2u1 (133476852).
- Arachidonate => 19(S)-HETE. Arachidonate + [Reduced NADPH---hemoprotein reductase] + Oxygen <=> 19(S)-HETE + [Oxidized NADPH---hemoprotein reductase] + H2O (R07046, EC 1.14.14.80). Catalysed by long-chain fatty acid omega-monooxygenase: cyp2u1.
- Arachidonate => 8(S)-HPETE. Arachidonate + Oxygen <=> 8(S)-HPETE (R07053, EC 1.13.11.-). Catalysed by arachidonate 15-lipoxygenase (second type) / 8-lipoxygenase (S-type): 133476835, 133476836, 133476841, 133476842, 133476843.
